# Glycine, serine and threonine metabolism - Faecalibacterium duncaniae A2165
KEGG pathway fpra00260
Organism: Faecalibacterium duncaniae A2165 (Prokaryotes > Bacteria > Clostridia > Faecalibacterium)
Genes are placed on KEGG's reference pathway by orthology. The organism may not use every step.
Class: Metabolism > Amino acid metabolism

Serine is derived from 3-phospho-D-glycerate, an intermediate of glycolysis, and glycine is derived from serine. Threonine is an essential amino acid, which animals cannot synthesize. In bacteria and plants, threonine is derived from aspartate.

Threonine biosynthesis, aspartate => homoserine => threonine (module M00018, complete in this genome):
(1) L-Aspartate => 4-Phospho-L-aspartate. ATP + L-Aspartate <=> ADP + 4-Phospho-L-aspartate (R00480, EC 2.7.2.4). Catalysed by aspartate kinase: CG447_02560.
(2) 4-Phospho-L-aspartate => L-Aspartate 4-semialdehyde. L-Aspartate 4-semialdehyde + Orthophosphate + NADP+ <=> 4-Phospho-L-aspartate + NADPH + H+ (R02291, EC 1.2.1.11). Catalysed by aspartate-semialdehyde dehydrogenase: asd (CG447_01310).
(3) L-Aspartate 4-semialdehyde <=> L-Homoserine. L-Homoserine + NAD+ <=> L-Aspartate 4-semialdehyde + NADH + H+ (R01773, EC 1.1.1.3). Catalysed by homoserine dehydrogenase: CG447_02570. Alternatively: L-Homoserine + NADP+ <=> L-Aspartate 4-semialdehyde + NADPH + H+ (R01775, EC 1.1.1.3). Catalysed by homoserine dehydrogenase: CG447_02570.
(4) L-Homoserine => O-Phospho-L-homoserine. ATP + L-Homoserine <=> ADP + O-Phospho-L-homoserine (R01771, EC 2.7.1.39). Catalysed by homoserine kinase: CG447_02565.
(5) O-Phospho-L-homoserine => L-Threonine. O-Phospho-L-homoserine + H2O <=> L-Threonine + Orthophosphate (R01466, EC 4.2.3.1). Catalysed by threonine synthase: CG447_01035.

Serine biosynthesis, glycerate-3P => serine (module M00020, partly present):
(1) 3-Phospho-D-glycerate <=> 3-Phosphonooxypyruvate. 3-Phospho-D-glycerate + NAD+ <=> 3-Phosphonooxypyruvate + NADH + H+ (R01513, EC 1.1.1.95). Catalysed by D-3-phosphoglycerate dehydrogenase / 2-oxoglutarate reductase: CG447_06520.
(2) 3-Phosphonooxypyruvate <=> O-Phospho-L-serine. O-Phospho-L-serine + 2-Oxoglutarate <=> 3-Phosphonooxypyruvate + L-Glutamate (R04173, EC 2.6.1.52). Catalysed by phosphoserine aminotransferase: CG447_06515.
(3) O-Phospho-L-serine => L-Serine. Reaction R00582. No gene is listed for this step.

Further reactions:
L-Serine => Pyruvate. L-Serine <=> Pyruvate + Ammonia (R00220, EC 4.3.1.17, 4.3.1.19). Catalysed by L-serine dehydratase: sdaAA (CG447_08770), sdaAB (CG447_08775); threonine dehydratase: CG447_06315.
L-Threonine <=> Glycine. L-Threonine <=> Glycine + Acetaldehyde (R00751, EC 4.1.2.48). Catalysed by threonine aldolase: CG447_07535.
Glycine <=> L-Allothreonine. L-Allothreonine <=> Glycine + Acetaldehyde (R06171, EC 4.1.2.48). Catalysed by threonine aldolase: CG447_07535.
L-Threonine => 2-Oxobutanoate. L-Threonine <=> 2-Oxobutanoate + Ammonia (R00996, EC 4.3.1.19). Catalysed by threonine dehydratase: CG447_06315.
D-Glycerate <=> Hydroxypyruvate. D-Glycerate + NAD+ <=> Hydroxypyruvate + NADH + H+ (R01388, EC 1.1.1.29). Catalysed by glycerate dehydrogenase: CG447_03610.
D-Glycerate => 2-Phospho-D-glycerate. D-Glycerate + ATP <=> 2-Phospho-D-glycerate + ADP (R08572, EC 2.7.1.165). Catalysed by glycerate 2-kinase: CG447_11780.
2-Phospho-D-glycerate <=> 3-Phospho-D-glycerate (R01518, EC 5.4.2.11, 5.4.2.12). Catalysed by 2,3-bisphosphoglycerate-dependent phosphoglycerate mutase: CG447_08540; 2,3-bisphosphoglycerate-independent phosphoglycerate mutase: CG447_13130.

Modules complete in this genome:
Threonine biosynthesis, aspartate => homoserine => threonine (M00018)
